One subsystem of Path2Models BMID000000141346, a genome-scale metabolic model of Oryza sativa subsp. japonica: 19 reactions and 53 genes.
The model assigns no subsystems; reactions are grouped by the KEGG pathway of their KEGG reaction, so a group may be only a fragment of its pathway. Arrows are two-way because the pipeline did not curate directions.

1. D-fructose-1,6-bisphosphate D-glyceraldehyde-3-phosphate-lyase (glycerone-phosphate-forming), EC 4.1.2.13
   D-fructofuranose 1,6-bisphosphate(4-) <=> D-glyceraldehyde 3-phosphate + glycerone phosphate  (intracellular)
   Genes: LOC4325027 or LOC4326074 or FBA1 or LOC4341496 or LOC4344545 or LOC4349897

2. D-glyceraldehyde-3-phosphate aldose-ketose-isomerase, EC 5.3.1.1
   glycerone phosphate <=> D-glyceraldehyde 3-phosphate  (intracellular)
   Genes: LOC4325211 or LOC4327400 or LOC107280487 or LOC4347691

3. D-Fructose 1-phosphate D-glyceraldehyde-3-phosphate-lyase, EC 4.1.2.13
   D-glyceraldehyde + glycerone phosphate <=> D-fructofuranose 1-phosphate(2-)  (intracellular)
   Genes: LOC4325027 or LOC4326074 or FBA1 or LOC4341496 or LOC4344545 or LOC4349897

4. ATP:D-fructose-6-phosphate 1-phosphotransferase, EC 2.7.1.11
   H(+) + D-fructofuranose 1,6-bisphosphate(4-) + ADP <=> ATP + beta-D-fructofuranose 6-phosphate(2-)  (intracellular)
   Genes: LOC4327301 or LOC4336113 or LOC4339369 or LOC4345675 or LOC4347060 or LOC4347383 or LOC4348582 or LOC4325071 or LOC4332364 or LOC4338912 or LOC4341770

5. D-Fructose-1,6-bisphosphate 1-phosphohydrolase, EC 3.1.3.11
   H2O + D-fructofuranose 1,6-bisphosphate(4-) <=> beta-D-fructofuranose 6-phosphate(2-) + phosphate  (intracellular)
   Genes: LOC4325071 or LOC4332364 or LOC4338912 or LOC4341770 or LOC4327301 or LOC4336113 or LOC4339369 or LOC4345675 or LOC4347060 or LOC4347383 or LOC4348582

6. ATP:D-fructose 6-phosphotransferase, EC 2.7.1.1, 2.7.1.4
   H(+) + ADP + beta-D-fructofuranose 6-phosphate(2-) <=> beta-D-fructofuranose + ATP  (intracellular)
   Genes: LOC4324666 or LOC4326516 or LOC4326547 or LOC4326776 or LOC4338010 or LOC4339361 or LOC4339420 or LOC4342654 or LOC4343113 or LOC4324962 or LOC4340579 or LOC4344497

7. D-Glucitol:NAD+ 2-oxidoreductase, EC 1.1.1.12, 1.1.1.14, 1.1.1.15, 1.1.1.9
   H(+) + NADH(2-) + beta-D-fructofuranose <=> D-glucitol + NAD(+)  (intracellular)
   Genes: LOC4346217

8. alpha-D-Glucose aldose-ketose-isomerase, EC 5.3.1.5
   alpha-D-glucose <=> beta-D-fructofuranose  (intracellular)
   Genes: LOC4344231

9. beta-D-fructose-2,6-bisphosphate 2-phosphohydrolase, EC 3.1.3.25, 3.1.3.46
   H2O + beta-D-fructofuranose 2,6-bisphosphate(4-) <=> beta-D-fructofuranose 6-phosphate(2-) + phosphate  (intracellular)
   Genes: LOC4332523 or LOC4337906

10. D-mannose-6-phosphate aldose-ketose-isomerase, EC 5.3.1.8
   beta-D-fructofuranose 6-phosphate(2-) <=> D-mannopyranose 6-phosphate(2-)  (intracellular)
   Genes: LOC4325991 or LOC4346957 or LOC4350861

11. ATP:D-mannose 6-phosphotransferase, EC 2.7.1.1, 2.7.1.7
   H(+) + D-mannopyranose 6-phosphate(2-) + ADP <=> D-mannopyranose + ATP  (intracellular)
   Genes: LOC4324666 or LOC4326516 or LOC4326547 or LOC4326776 or LOC4338010 or LOC4339361 or LOC4339420 or LOC4342654 or LOC4343113

12. Protein-N(pai)-phosphohistidine:sugar N(pai)-phosphotransferase, EC 2.7.1.69
   2 H(+) + D-mannopyranose 6-phosphate(2-) + Protein histidine <=> D-mannopyranose + Protein N(pi)-phospho-L-histidine  (intracellular)
   Genes: LOC4324666 or LOC4326516 or LOC4326547 or LOC4326776 or LOC4338010 or LOC4339361 or LOC4339420 or LOC4342654 or LOC4343113

13. D-mannose 6-phosphate 1,6-phosphomutase, EC 5.4.2.8
   alpha-D-mannose 1-phosphate(2-) <=> D-mannopyranose 6-phosphate(2-)  (intracellular)
   Genes: LOC4337437 or LOC4341038

14. diphosphate:D-fructose-6-phosphate 1-phosphotransferase, EC 2.7.1.90
   H(+) + D-fructofuranose 1,6-bisphosphate(4-) + phosphate <=> diphosphate(3-) + beta-D-fructofuranose 6-phosphate(2-)  (intracellular)
   Genes: LOC4330512 or LOC4340643 or LOC4340909 or LOC4345338

15. GTP:alpha-D-mannose-1-phosphate guanylyltransferase, EC 2.7.7.13
   H(+) + GTP + alpha-D-mannose 1-phosphate(2-) <=> diphosphate(3-) + GDP-alpha-D-mannose  (intracellular)
   Genes: LOC4327472 or LOC4332014 or LOC4332373

16. GDP-mannose 4,6-hydro-lyase (GDP-4-dehydro-6-deoxy-D-mannose-forming), EC 4.2.1.47
   H2O + GDP-4-dehydro-6-deoxy-alpha-D-mannose(2-) <=> GDP-alpha-D-mannose  (intracellular)
   Genes: LOC4340050

17. GDP:D-mannose-1-phosphate guanylyltransferase, EC 2.7.7.22
   H(+) + GDP-alpha-D-mannose + phosphate <=> H(+) + GDP(2-) + alpha-D-mannose 1-phosphate(2-)  (intracellular)
   Genes: LOC4327472 or LOC4332014 or LOC4332373

18. GDP-L-fucose:NADP+ 4-oxidoreductase (3,5-epimerizing), EC 1.1.1.271
   H(+) + GDP-4-dehydro-6-deoxy-alpha-D-mannose(2-) + NADPH <=> GDP-beta-L-fucose(2-) + NADP(+)  (intracellular)
   Genes: LOC4341698 or LOC4341699

19. ATP:6-deoxy-L-galactose 1-phosphotransferase, EC 2.7.1.52
   H(+) + beta-L-fucose 1-phosphate(2-) + ADP <=> ATP + L-fucose  (intracellular)
   Genes: LOC4331392

Subsystem: Fructose and mannose metabolism